Organism: Mus musculus (translated from human by orthology)

Regulation collected from pathway and interaction resources:
- Phosphorylation at Thr119 by Mapk3 [PhosphoSite]; Mapk1 [PhosphoSite]; Mapk9 [PhosphoSite]

Target: Cbx7
Identifier: Q8VDS3
Protein name: Chromobox protein homolog 7